AMP biosynthesis via de novo pathway in Trueperella bialowiezensis

Class: Purine metabolism. Proteins placed by automatic annotation (unreviewed entries).

Sub-pathway: AMP from IMP
Step 1 of 2: adenylosuccinate synthase (EC 6.3.4.4). Genes: purA (NCTC13354_01290, A0A448PF68)
  IMP + L-aspartate + GTP = N(6)-(1,2-dicarboxyethyl)-AMP + GDP + phosphate + 2 H(+) [RHEA:15753]
Step 2 of 2: adenylosuccinate lyase (EC 4.3.2.2). Genes: purB (NCTC13354_01178, A0A448PEU9)
  (2S)-2-[5-amino-1-(5-phospho-beta-D-ribosyl)imidazole-4-carboxamido]succinate = 5-amino-1-(5-phospho-beta-D-ribosyl)imidazole-4-carboxamide + fumarate [RHEA:23920]
  N(6)-(1,2-dicarboxyethyl)-AMP = fumarate + AMP [RHEA:16853]
